Tryptophan metabolism in Bacteroides uniformis ERR1203944
Subsystem of AGORA2 Bacteroides uniformis ERR1203944, a genome-scale metabolic model of Bacteroides uniformis ERR1203944, version 2.01. It holds 9 reactions and 7 genes.

1. anthranilate synthase, EC 4.1.3.27
   chorismate + L-glutamine -> anthranilate + L-glutamate + H+ + Pyruvate  (cytosol)
   Genes: ERR1203944.contigs.RAST.CDS.2582 and ERR1203944.contigs.RAST.CDS.2581

2. anthranilate phosphoribosyltransferase, EC 2.4.2.18
   anthranilate + 5-Phospho-alpha-D-ribose 1-diphosphate -> Diphosphate + N-(5-Phospho-D-ribosyl)anthranilate  (cytosol)
   Genes: ERR1203944.contigs.RAST.CDS.2583

3. phosphoribosylanthranilate isomerase, EC 5.3.1.24
   N-(5-Phospho-D-ribosyl)anthranilate <-> 1-(2-Carboxyphenylamino)-1-deoxy-D-ribulose 5-phosphate  (cytosol)
   Genes: ERR1203944.contigs.RAST.CDS.2585

4. indole-3-glycerol-phosphate synthase, EC 4.1.1.48
   1-(2-Carboxyphenylamino)-1-deoxy-D-ribulose 5-phosphate + H+ -> C-(3-Indolyl)-glycerol 3-phosphate + CO2 + H2O  (cytosol)
   Genes: ERR1203944.contigs.RAST.CDS.2584

5. tryptophan synthase (indoleglycerol phosphate), EC 4.2.1.20
   C-(3-Indolyl)-glycerol 3-phosphate + L-serine -> Glyceraldehyde 3-phosphate + H2O + L-tryptophan  (cytosol)
   Genes: ERR1203944.contigs.RAST.CDS.2580 and ERR1203944.contigs.RAST.CDS.2586

6. (1S,2R)-1-C-(indol-3-yl)glycerol 3-phosphate, EC 4.2.1.20
   C-(3-Indolyl)-glycerol 3-phosphate <-> Glyceraldehyde 3-phosphate + Indole  (cytosol)
   Genes: ERR1203944.contigs.RAST.CDS.2586 and ERR1203944.contigs.RAST.CDS.2580

7. Tryptophanase (L-tryptophan), EC 4.1.99.1
   H2O + L-tryptophan <-> Indole + Ammonium + Pyruvate  (cytosol)

8. tryptophan synthase (indole), EC 4.2.1.122, 4.2.1.20
   Indole + L-serine -> H2O + L-tryptophan  (cytosol)
   Genes: ERR1203944.contigs.RAST.CDS.2580 and ERR1203944.contigs.RAST.CDS.2586

9. anthranilate synthase 2, EC 4.1.3.27
   chorismate + Ammonium -> anthranilate + H2O + H+ + Pyruvate  (cytosol)
   Genes: ERR1203944.contigs.RAST.CDS.2582 and ERR1203944.contigs.RAST.CDS.2581